UDP-alpha-D-glucuronate biosynthesis in Microvirga flocculans

Class: Nucleotide-sugar biosynthesis. Proteins placed by automatic annotation (unreviewed entries).

Sub-pathway: UDP-alpha-D-glucuronate from UDP-alpha-D-glucose
Step 1 of 1: UDP-glucose 6-dehydrogenase (EC 1.1.1.22). Genes: GGR34_000638 (A0A7W6N771), GGR34_003319 (A0A7W6N9E7), GGR34_003140 (A0A7W6N9H0)
  UDP-alpha-D-glucose + 2 NAD(+) + H2O = UDP-alpha-D-glucuronate + 2 NADH + 3 H(+) [RHEA:23596]
